730.57 (emmamglass/Bacterial_Pathogens_GENRE_Database): Fatty acid elongation
Organism: Pseudactinobacillus ducreyi
7 reactions and 1 gene.
The model file names no subsystems; reactions are grouped by the subsystem or pathway that their identifiers have in BiGG, VMH, KEGG or MetaCyc, so a group may be only a fragment of its pathway.
The model names genes by KEGG entries, such as dex:HWD60_13890. These are probably homologs, not this organism's own genes.

1. Enoyl-Coa Hydratase (C8:0), EC 4.2.1.17, 4.2.1.74
   (S)-Hydroxyoctanoyl-CoA ⇌ (2E)-Octenoyl-CoA + H2O  (cytosol)
   Genes: dex:HWD60_13890

2. Enoyl-Coa Hydratase (C6:0), EC 4.2.1.-, 4.2.1.17, 4.2.1.74
   (S)-Hydroxyhexanoyl-CoA ⇌ (2E)-Hexenoyl-CoA + H2O  (cytosol)
   Genes: dex:HWD60_13890

3. Enoyl-Coa Hydratase (C14:0), EC 4.2.1.17, 4.2.1.74
   (S)-3-Hydroxytetradecanoyl-CoA ⇌ (2E)-Tetradecenoyl-CoA + H2O  (cytosol)
   Genes: dex:HWD60_13890

4. Enoyl-Coa Hydratase (C12:0), EC 4.2.1.17, 4.2.1.74
   (S)-3-Hydroxydodecanoyl-CoA ⇌ (2E)-Dodecenoyl-CoA + H2O  (cytosol)
   Genes: dex:HWD60_13890

5. Enoyl-Coa Hydratase (C10:0), EC 4.2.1.17, 4.2.1.74
   (S)-Hydroxydecanoyl-CoA ⇌ (2E)-Decenoyl-CoA + H2O  (cytosol)
   Genes: dex:HWD60_13890

6. (3S)-3-Hydroxyacyl-CoA hydro-lyase, EC 4.2.1.-, 4.2.1.134, 4.2.1.17
   (S)-3-Hydroxyacyl-CoA ⇌ trans-2-Enoyl-CoA + H2O  (cytosol)
   Genes: dex:HWD60_13890

7. Enoyl-Coa Hydratase (C16:0), EC 4.2.1.17, 4.2.1.74
   (S)-3-Hydroxyhexadecanoyl-CoA ⇌ (2E)-Hexadecenoyl-CoA + H2O  (cytosol)
   Genes: dex:HWD60_13890